One subsystem of EMBL GEMs Corynebacterium urinapleomorphum Marseille P2799, a genome-scale metabolic model of Corynebacterium urinapleomorphum Marseille P2799: 96 reactions and 74 genes.
The model file names no subsystems; reactions are grouped by the subsystem or pathway that their identifiers have in BiGG, VMH, KEGG or MetaCyc, so a group may be only a fragment of its pathway.

1. 4-aminobenzoate synthase, EC 4.1.3.38
   4-amino-4-deoxychorismate -> 4-Aminobenzoate + H+ + Pyruvate  (cytosol)
   Genes: WP_087117540.1 or WP_087118015.1

2. Dihydropteroate synthase, EC 2.5.1.15
   4-Aminobenzoate + 6-hydroxymethyl-dihydropterin pyrophosphate -> Dihydropteroate + Diphosphate  (cytosol)
   Genes: WP_087116508.1 or WP_087117484.1

3. Dihydrofolate synthase, EC 6.3.2.17
   ATP + Dihydropteroate + L-Glutamate -> ADP + 7,8-Dihydrofolate + H+ + Phosphate  (cytosol)
   Genes: WP_087118190.1

4. Dihydrofolate reductase, EC 1.5.1.3
   7,8-Dihydrofolate + H+ + NADPH <-> NADP+ + 5,6,7,8-Tetrahydrofolate  (cytosol)
   Genes: WP_087116228.1

5. 1-deoxy-D-xylulose 5-phosphate synthase, EC 2.2.1.7
   Glyceraldehyde 3-phosphate + H+ + Pyruvate -> CO2 + 1-deoxy-D-xylulose 5-phosphate  (cytosol)
   Genes: WP_087118057.1

6. 1-deoxy-D-xylulose reductoisomerase, EC 1.1.1.267
   1-deoxy-D-xylulose 5-phosphate + H+ + NADPH -> 2-C-methyl-D-erythritol 4-phosphate + NADP+  (cytosol)
   Genes: WP_087118268.1

7. 2-C-methyl-D-erythritol 4-phosphate cytidylyltransferase, EC 2.7.7.60
   2-C-methyl-D-erythritol 4-phosphate + CTP + H+ -> 4-(cytidine 5'-diphospho)-2-C-methyl-D-erythritol + Diphosphate  (cytosol)
   Genes: WP_087117511.1

8. 4-(cytidine 5'-diphospho)-2-C-methyl-D-erythritol kinase, EC 2.7.1.148
   4-(cytidine 5'-diphospho)-2-C-methyl-D-erythritol + ATP -> 2-phospho-4-(cytidine 5'-diphospho)-2-C-methyl-D-erythritol + ADP + H+  (cytosol)
   Genes: WP_087116308.1

9. 2-C-methyl-D-erythritol 2,4-cyclodiphosphate synthase, EC 4.6.1.12
   2-phospho-4-(cytidine 5'-diphospho)-2-C-methyl-D-erythritol -> 2-C-methyl-D-erythritol 2,4-cyclodiphosphate + CMP  (cytosol)
   Genes: WP_087117578.1

10. 2C-methyl-D-erythritol 2,4 cyclodiphosphate dehydratase
   2-C-methyl-D-erythritol 2,4-cyclodiphosphate + NADH -> 1-hydroxy-2-methyl-2-(E)-butenyl 4-diphosphate + H2O + NAD+  (cytosol)
   Genes: WP_087118141.1

11. 1-hydroxy-2-methyl-2-(E)-butenyl 4-diphosphate reductase (dmpp), EC 1.17.1.2
   H+ + 1-hydroxy-2-methyl-2-(E)-butenyl 4-diphosphate + NADH -> Dimethylallyl diphosphate + H2O + NAD+  (cytosol)
   Genes: WP_087116435.1 or WP_087116744.1

12. Dimethylallyltranstransferase, EC 2.5.1.1
   Dimethylallyl diphosphate + Isopentenyl diphosphate -> Geranyl diphosphate + Diphosphate  (cytosol)
   Genes: WP_087117795.1

13. Geranyltranstransferase, EC 2.5.1.10
   Geranyl diphosphate + Isopentenyl diphosphate -> Farnesyl diphosphate + Diphosphate  (cytosol)
   Genes: WP_087116411.1

14. Octaprenyl pyrophosphate synthase, EC 2.5.1.90
   Farnesyl diphosphate + 5 Isopentenyl diphosphate -> All-trans-Octaprenyl diphosphate + 5 Diphosphate  (cytosol)

15. 1,4-dihydroxy-2-naphthoate octaprenyltransferase
   1,4-Dihydroxy-2-naphthoate + All-trans-Octaprenyl diphosphate -> 2-Demethylmenaquinone 8 + CO2 + H+ + Diphosphate  (cytosol)
   Genes: WP_087117090.1

16. S-adenosylmethione:2-demethylmenaquinone methyltransferase
   2-Demethylmenaquinone 8 + S-Adenosyl-L-methionine -> S-Adenosyl-L-homocysteine + H+ + Menaquinone 8  (cytosol)
   Genes: WP_087116835.1

17. Isopentenyl-diphosphate D-isomerase, EC 5.3.3.2
   Isopentenyl diphosphate <-> Dimethylallyl diphosphate  (cytosol)
   Genes: WP_087117703.1

18. 1-hydroxy-2-methyl-2-(E)-butenyl 4-diphosphate reductase (ipdp), EC 1.17.1.2
   H+ + 1-hydroxy-2-methyl-2-(E)-butenyl 4-diphosphate + NADH -> H2O + Isopentenyl diphosphate + NAD+  (cytosol)
   Genes: WP_087116435.1 or WP_087116744.1

19. Pyridoxine 5'-phosphate synthase
   1-deoxy-D-xylulose 5-phosphate + NAD+ + O-Phospho-4-hydroxy-L-threonine -> CO2 + H+ + 2 H2O + NADH + Pyridoxine 5'-phosphate + Phosphate  (cytosol)

20. Pyridoxine 5-phosphate phosphatase, EC 3.1.3.74
   H2O + Pyridoxine 5'-phosphate -> Phosphate + Pyridoxine  (cytosol)
   Genes: WP_087117165.1 or WP_087117715.1

21. Pyridoxine kinase, EC 2.7.1.35
   ATP + Pyridoxine -> ADP + H+ + Pyridoxine 5'-phosphate  (cytosol)
   Genes: WP_087117715.1

22. Thiazole phosphate synthesis
   ATP + L-Cysteine + 1-deoxy-D-xylulose 5-phosphate + L-Tyrosine -> 4-Methyl-5-(2-phosphoethyl)-thiazole + L-Alanine + AMP + CO2 + H+ + H2O + Diphosphate + 4-Hydroxy-benzyl alcohol  (cytosol)
   Genes: WP_087115986.1 or WP_087115990.1

23. Thiamine-phosphate diphosphorylase, EC 2.5.1.3
   2-Methyl-4-amino-5-hydroxymethylpyrimidine diphosphate + 4-Methyl-5-(2-phosphoethyl)-thiazole + H+ -> Diphosphate + Thiamin monophosphate  (cytosol)
   Genes: WP_087115979.1

24. Thiamine-phosphate kinase, EC 2.7.4.16
   ATP + Thiamin monophosphate -> ADP + Thiamine diphosphate  (cytosol)
   Genes: WP_087116713.1

25. 2-oxoglutarate decarboxylase, EC 4.1.1.71
   2-Oxoglutarate + H+ + Thiamine diphosphate -> CO2 + Succinate semialdehyde-thiamin diphosphate anion  (cytosol)
   Genes: WP_087117103.1

26. 2-succinyl-6-hydroxy-2,4-cyclohexadiene 1-carboxylate synthase
   Isochorismate + Succinate semialdehyde-thiamin diphosphate anion -> 2-Succinyl-6-hydroxy-2,4-cyclohexadiene-1-carboxylate + Pyruvate + Thiamine diphosphate  (cytosol)
   Genes: WP_087117103.1

27. O-succinylbenzoate-CoA synthase, EC 4.2.1.113
   2-Succinyl-6-hydroxy-2,4-cyclohexadiene-1-carboxylate -> H2O + O-Succinylbenzoate  (cytosol)
   Genes: WP_087117100.1

28. O-succinylbenzoate-CoA ligase, EC 6.2.1.26
   ATP + CoA + O-Succinylbenzoate -> AMP + Diphosphate + O-Succinylbenzoyl-CoA  (cytosol)
   Genes: WP_087117092.1

29. Naphthoate synthase, EC 4.1.3.36
   O-Succinylbenzoyl-CoA -> CoA + 1,4-Dihydroxy-2-naphthoate  (cytosol)
   Genes: WP_087117097.1

30. Thiamin pyrophosphatase, EC 3.6.1.15
   H2O + Thiamine diphosphate -> H+ + Phosphate + Thiamin monophosphate  (cytosol)
   Genes: WP_087116865.1

31. Acidphosphatase, EC 3.1.3.2
   2 H2O + Thiamine diphosphate -> H+ + 2 Phosphate + Thiamin  (cytosol)

32. 4-amino-2-methyl-5-phosphomethylpyrimidine synthetase
   5-amino-1-(5-phospho-D-ribosyl)imidazole + H2O -> 4-Amino-2-methyl-5-phosphomethylpyrimidine + 2 Formate + 4 H+  (cytosol)
   Genes: WP_087115971.1

33. Phosphomethylpyrimidine kinase, EC 2.7.4.7
   4-Amino-2-methyl-5-phosphomethylpyrimidine + ATP -> 2-Methyl-4-amino-5-hydroxymethylpyrimidine diphosphate + ADP  (cytosol)
   Genes: WP_087115979.1 or WP_087116886.1 or WP_087117161.1

34. 2-Methyl-4-amino-5-hydroxymethylpyrimidine diphosphatase
   2-Methyl-4-amino-5-hydroxymethylpyrimidine diphosphate + H2O -> 4-Amino-2-methyl-5-phosphomethylpyrimidine + H+ + Phosphate  (cytosol)
   Genes: WP_087116865.1

35. 4-amino-2-methyl-5-phosphomethylpyrimidine synthetase
   5-amino-1-(5-phospho-D-ribosyl)imidazole + H2O + NAD+ -> 4-Amino-2-methyl-5-phosphomethylpyrimidine + 2 Formate + 3 H+ + NADH  (cytosol)
   Genes: WP_087115971.1

36. 5-amino-6-(5-phosphoribosylamino)uracil reductase, EC 1.1.1.193
   5-Amino-6-(5'-phosphoribosylamino)uracil + H+ + NADPH -> 5-Amino-6-(5'-phosphoribitylamino)uracil + NADP+  (cytosol)
   Genes: WP_087118052.1

37. Pyrimidine phosphatase, EC 3.1.3.-
   5-Amino-6-(5'-phosphoribitylamino)uracil + H2O -> 4-(1-D-Ribitylamino)-5-aminouracil + Phosphate  (cytosol)

38. Riboflavin synthase, EC 2.5.1.78
   4-(1-D-Ribitylamino)-5-aminouracil + 3,4-dihydroxy-2-butanone 4-phosphate -> 6,7-Dimethyl-8-(1-D-ribityl)lumazine + 2 H2O + Phosphate  (cytosol)
   Genes: WP_087117979.1 and WP_087117982.1

39. Riboflavin synthase, EC 2.5.1.9
   2 6,7-Dimethyl-8-(1-D-ribityl)lumazine -> 4-(1-D-Ribitylamino)-5-aminouracil + Riboflavin  (cytosol)
   Genes: WP_087117979.1 and WP_087117982.1

40. Riboflavin kinase, EC 2.7.1.26
   ATP + Riboflavin -> ADP + FMN + H+  (cytosol)
   Genes: WP_087118119.1

41. FMN adenylyltransferase, EC 2.7.7.2
   ATP + FMN + H+ -> FAD + Diphosphate  (cytosol)
   Genes: WP_087118119.1

42. FMN reductase, EC 1.5.1.42
   FMN + H+ + NADH -> Reduced FMN + NAD+  (cytosol)
   Genes: WP_087116367.1 or WP_087117065.1

43. FMN reductase, EC 1.5.1.39
   FMN + H+ + NADPH -> Reduced FMN + NADP+  (cytosol)
   Genes: WP_087116367.1

44. L-aspartate oxidase, EC 1.4.3.16
   L-Aspartate + O2 -> H+ + Hydrogen peroxide + Iminoaspartate  (cytosol)

45. Quinolinate synthase, EC 2.5.1.72
   Dihydroxyacetone phosphate + Iminoaspartate -> 2 H2O + Phosphate + Quinolinate  (cytosol)
   Genes: WP_087116680.1

46. Nicotinate-nucleotide diphosphorylase (carboxylating), EC 2.4.2.19
   2 H+ + 5-Phospho-alpha-D-ribose 1-diphosphate + Quinolinate -> CO2 + Nicotinate D-ribonucleotide + Diphosphate  (cytosol)
   Genes: WP_087116678.1

47. 3,4-Dihydroxy-2-butanone-4-phosphate synthase, EC 4.1.99.12
   D-Ribulose 5-phosphate -> 3,4-dihydroxy-2-butanone 4-phosphate + Formate + H+  (cytosol)

48. Erythrose 4-phosphate dehydrogenase, EC 1.2.1.72
   D-Erythrose 4-phosphate + H2O + NAD+ <-> 4-Phospho-D-erythronate + 2 H+ + NADH  (cytosol)
   Genes: WP_087117973.1

49. Erythronate 4-phosphate (4per) dehydrogenase, EC 1.1.1.290
   4-Phospho-D-erythronate + NAD+ <-> H+ + NADH + 2-Oxo-3-hydroxy-4-phosphobutanoate  (cytosol)

50. O-Phospho-4-hydroxy-L-threonine:2-oxoglutarate aminotransferase, EC 2.6.1.52
   L-Glutamate + 2-Oxo-3-hydroxy-4-phosphobutanoate <-> 2-Oxoglutarate + O-Phospho-4-hydroxy-L-threonine  (cytosol)
   Genes: WP_087116210.1

51. GDP diphosphokinase, EC 2.7.6.5
   ATP + GDP -> AMP + H+ + Guanosine 3',5'-bis(diphosphate)  (cytosol)

52. Guanosine-3',5'-bis(diphosphate) 3'-diphosphatase, EC 3.1.7.2
   H2O + Guanosine 3',5'-bis(diphosphate) -> GDP + Diphosphate  (cytosol)
   Genes: WP_087117729.1

53. Glutathione oxidoreductase, EC 1.8.1.7
   Oxidized glutathione + H+ + NADPH <-> 2 Reduced glutathione + NADP+  (cytosol)
   Genes: WP_087118138.1

54. GTP cyclohydrolase I, EC 3.5.4.16
   GTP + H2O -> 2-Amino-4-hydroxy-6-(erythro-1,2,3-trihydroxypropyl)dihydropteridine triphosphate + Formate + H+  (cytosol)
   Genes: WP_087117483.1

55. Dihydroneopterin triphosphate pyrophosphatase, EC 3.6.1.67
   2-Amino-4-hydroxy-6-(erythro-1,2,3-trihydroxypropyl)dihydropteridine triphosphate + H2O -> Dihydroneopterin monophosphate + H+ + Diphosphate  (cytosol)
   Genes: WP_087116039.1 or WP_087117623.1

56. Dihydroneopterin monophosphate dephosphorylase, EC 3.6.1.-
   Dihydroneopterin monophosphate + H2O -> Dihydroneopterin + Phosphate  (cytosol)
   Genes: WP_087116039.1 or WP_087117623.1

57. Dihydroneopterin aldolase reversible, EC 4.1.2.25
   Dihydroneopterin <-> 6-hydroxymethyl dihydropterin + Glycolaldehyde  (cytosol)
   Genes: WP_087117485.1

58. 6-hydroxymethyl-dihydropterin pyrophosphokinase, EC 2.7.6.3
   6-hydroxymethyl dihydropterin + ATP -> 6-hydroxymethyl-dihydropterin pyrophosphate + AMP + H+  (cytosol)

59. GTP diphosphokinase, EC 2.7.6.5
   ATP + GTP -> AMP + Guanosine 3'-diphosphate 5'-triphosphate + H+  (cytosol)
   Genes: WP_087118034.1

60. Guanosine 3'-diphosphate 5'-triphosphate 3'-diphosphatase, EC 3.1.7.2
   Guanosine 3'-diphosphate 5'-triphosphate + H2O -> GTP + Diphosphate  (cytosol)
   Genes: WP_087117729.1

61. Hydroxyethylthiazole kinase, EC 2.7.1.50
   4-Methyl-5-(2-hydroxyethyl)-thiazole + ATP -> 4-Methyl-5-(2-phosphoethyl)-thiazole + ADP + H+  (cytosol)

62. Hydroxymethylpyrimidine kinase (ATP), EC 2.7.1.49
   4-Amino-5-hydroxymethyl-2-methylpyrimidine + ATP -> 4-Amino-2-methyl-5-phosphomethylpyrimidine + ADP + H+  (cytosol)
   Genes: WP_087115979.1 or WP_087116886.1 or WP_087117161.1 or WP_087117715.1

63. Isochorismate synthase, EC 5.4.4.2
   Chorismate <-> Isochorismate  (cytosol)
   Genes: WP_087116700.1

64. 3-methyl-2-oxobutanoate hydroxymethyltransferase, EC 2.1.2.11
   3-Methyl-2-oxobutanoate + H2O + 5,10-Methylenetetrahydrofolate -> 2-Dehydropantoate + 5,6,7,8-Tetrahydrofolate  (cytosol)

65. 2-dehydropantoate 2-reductase, EC 1.1.1.169
   2-Dehydropantoate + H+ + NADPH -> NADP+ + (R)-Pantoate  (cytosol)

66. Pantothenate synthase, EC 6.3.2.1
   Beta-Alanine + ATP + (R)-Pantoate -> AMP + H+ + (R)-Pantothenate + Diphosphate  (cytosol)
   Genes: WP_087117490.1

67. Pantothenate kinase, EC 2.7.1.33
   ATP + (R)-Pantothenate -> D-4'-Phosphopantothenate + ADP + H+  (cytosol)
   Genes: WP_087116771.1

68. Phosphopantothenate-cysteine ligase, EC 6.3.2.5
   D-4'-Phosphopantothenate + CTP + L-Cysteine -> N-((R)-4-Phosphopantothenoyl)-L-cysteine + CMP + H+ + Diphosphate  (cytosol)
   Genes: WP_087117992.1

69. Phosphopantothenoylcysteine decarboxylase, EC 4.1.1.36
   N-((R)-4-Phosphopantothenoyl)-L-cysteine + H+ -> CO2 + Pantetheine 4'-phosphate  (cytosol)
   Genes: WP_087117992.1

70. Pantetheine-phosphate adenylyltransferase, EC 2.7.7.3
   ATP + H+ + Pantetheine 4'-phosphate -> Dephospho-CoA + Diphosphate  (cytosol)
   Genes: WP_087116718.1

71. Dephospho-CoA kinase, EC 2.7.1.24
   ATP + Dephospho-CoA -> ADP + CoA + H+  (cytosol)
   Genes: WP_087116748.1

72. NAD diphosphatase, EC 3.6.1.9
   H2O + NAD+ -> AMP + 2 H+ + NMN  (cytosol)
   Genes: WP_087116799.1

73. Nicotinamide-nucleotide adenylyltransferase, EC 2.7.7.18
   ATP + H+ + NMN -> NAD+ + Diphosphate  (cytosol)

74. NAD kinase, EC 2.7.1.23
   ATP + NAD+ -> ADP + H+ + NADP+  (cytosol)
   Genes: WP_087117880.1

75. NAD nucleosidase, EC 3.5.1.-
   H2O + NAD+ -> ADPribose + H+ + Nicotinamide  (cytosol)

76. Nicotinamidase, EC 3.5.1.19
   H2O + Nicotinamide -> Nicotinate + Ammonium  (cytosol)
   Genes: WP_087117618.1

77. Nicotinic acid mononucleotide pyrophosphorylase, EC 6.3.4.21
   ATP + H2O + Nicotinate + 5-Phospho-alpha-D-ribose 1-diphosphate -> ADP + Nicotinate D-ribonucleotide + Phosphate + Diphosphate  (cytosol)
   Genes: WP_087117606.1

78. NAD synthase (nh3), EC 6.3.1.5
   ATP + Deamino-NAD+ + Ammonium -> AMP + H+ + NAD+ + Diphosphate  (cytosol)
   Genes: WP_087117595.1

79. Coproporphyrinogen oxidase (O2 required), EC 1.3.3.3
   Coproporphyrinogen III + 2 H+ + O2 -> 2 CO2 + 2 H2O + Protoporphyrinogen IX  (cytosol)
   Genes: WP_087117709.1

80. Protoporphyrinogen oxidase (aerobic), EC 1.3.3.4
   1.5 O2 + Protoporphyrinogen IX -> 3 H2O + Protoporphyrin  (cytosol)
   Genes: WP_087116793.1 or WP_087117074.1

81. Ferrochelatase, EC 4.99.1.1
   Fe2+ + Protoporphyrin -> 2 H+ + Protoheme  (cytosol)
   Genes: WP_087117940.1

82. Glutamate-1-semialdehyde aminotransferase, EC 5.4.3.8
   L-Glutamate 1-semialdehyde <-> 5-Amino-4-oxopentanoate  (cytosol)
   Genes: WP_087117081.1

83. Porphobilinogen synthase, EC 4.2.1.24
   2 5-Amino-4-oxopentanoate -> H+ + 2 H2O + Porphobilinogen  (cytosol)
   Genes: WP_087117070.1

84. Hydroxymethylbilane synthase, EC 4.3.1.8
   H2O + 4 Porphobilinogen -> Hydroxymethylbilane + 4 Ammonium  (cytosol)
   Genes: WP_087117290.1

85. Uroporphyrinogen-III synthase, EC 4.2.1.75
   Hydroxymethylbilane -> H2O + Uroporphyrinogen III  (cytosol)
   Genes: WP_087117069.1

86. Uroporphyrinogen methyltransferase, EC 2.1.1.107
   2 S-Adenosyl-L-methionine + Uroporphyrinogen III -> 2 S-Adenosyl-L-homocysteine + Dihydrosirohydrochlorin + H+  (cytosol)
   Genes: WP_087118265.1

87. Sirohydrochlorin dehydrogenase (NAD), EC 1.3.1.76
   Dihydrosirohydrochlorin + NAD+ -> H+ + NADH + Sirohydrochlorin  (cytosol)
   Genes: WP_087118265.1

88. Sirohydrochlorin ferrochelatase, EC 4.99.1.4
   Fe2+ + Sirohydrochlorin -> 3 H+ + Siroheme  (cytosol)
   Genes: WP_087118265.1

89. SHCHD3
   Dihydrosirohydrochlorin + NAD+ -> H+ + NADH + Sirohydrochlorin 2  (cytosol)
   Genes: WP_087118265.1

90. Uroporphyrinogen decarboxylase (uroporphyrinogen III), EC 4.1.1.37
   4 H+ + Uroporphyrinogen III -> 4 CO2 + Coproporphyrinogen III  (cytosol)
   Genes: WP_087117073.1

91. Glutamyl-tRNA reductase, EC 1.2.1.70
   L-Glutamyl-tRNA(Glu) + H+ + NADPH -> L-Glutamate 1-semialdehyde + NADP+ + TRNA (Glu)  (cytosol)
   Genes: WP_087117068.1

92. Glutamyl-tRNA synthetase, EC 6.1.1.24
   ATP + L-Glutamate + TRNA (Glu) -> AMP + L-Glutamyl-tRNA(Glu) + Diphosphate  (cytosol)
   Genes: WP_087116974.1

93. Hypothetical enyme, EC 3.1.3.74
   H2O + Pyridoxamine 5'-phosphate -> Phosphate + Pyridoxamine  (cytosol)
   Genes: WP_087117165.1

94. Pyridoxamine kinase, EC 2.7.1.35
   ATP + Pyridoxamine -> ADP + H+ + Pyridoxamine 5'-phosphate  (cytosol)
   Genes: WP_087117715.1

95. Pyridoxal kinase, EC 2.7.1.35
   ATP + Pyridoxal -> ADP + H+ + Pyridoxal 5'-phosphate  (cytosol)
   Genes: WP_087117715.1

96. Pyridoxal 5-phosphate phosphatase, EC 3.1.3.74
   H2O + Pyridoxal 5'-phosphate -> Phosphate + Pyridoxal  (cytosol)
   Genes: WP_087116337.1 or WP_087117165.1 or WP_087117715.1

Genes: WP_087116865.1, WP_087117540.1, WP_087118015.1, WP_087116835.1, WP_087115971.1, WP_087118052.1, WP_087116308.1, WP_087117709.1, WP_087116228.1, WP_087118190.1, WP_087117090.1, WP_087117485.1, WP_087116508.1, WP_087117484.1, WP_087117795.1, WP_087116435.1, WP_087116744.1, WP_087116039.1, WP_087117623.1, WP_087116748.1, WP_087118268.1, WP_087118057.1, WP_087117973.1, WP_087117940.1, WP_087118119.1, WP_087116367.1, WP_087117065.1, WP_087117081.1, WP_087117729.1, WP_087117068.1, WP_087116974.1, WP_087116411.1, WP_087118138.1, WP_087117483.1, WP_087118034.1, WP_087117290.1, WP_087115979.1, WP_087116886.1, WP_087117161.1, WP_087117715.1, WP_087117165.1, WP_087116700.1, WP_087117703.1, WP_087118141.1, WP_087117578.1, WP_087117511.1, WP_087116799.1, WP_087117880.1, WP_087117595.1, WP_087117606.1, WP_087117618.1, WP_087116678.1, WP_087117097.1, WP_087116210.1, WP_087117103.1, WP_087117490.1, WP_087116771.1, WP_087117070.1, WP_087117992.1, WP_087116793.1, WP_087117074.1, WP_087116718.1, WP_087116337.1, WP_087116680.1, WP_087117979.1, WP_087117982.1, WP_087118265.1, WP_087117092.1, WP_087117100.1, WP_087115986.1, WP_087115990.1, WP_087116713.1, WP_087117069.1, WP_087117073.1

Subsystem: Cofactor and Prosthetic Group Biosynthesis